MapMan bin: Cytoskeleton organisation > microfilament network > actin polymerisation > SCAR/WAVE ARP2/3-activating complex > component BRK1
Species: Eragrostis curvula
Database: MapMan bin assignment (PLAZA 5.0)
Identifier: 20.2.2.2.3
Parent bin: Cytoskeleton organisation > microfilament network > actin polymerisation > SCAR/WAVE ARP2/3-activating complex

Genes assigned to this bin (1):
- EJB05_19087
